Organism: Camellia sinensis. Proteins placed by automatic annotation (unreviewed entries).

Sub-pathway: (R)-lactate from methylglyoxal
Step 1 of 2: lactoylglutathione lyase (EC 4.4.1.5). Genes: HYC85_031891 (A0A7J7FTL9), HYC85_021395 (A0A7J7GLI9), HYC85_019026 (A0A7J7GW10), HYC85_015940 (A0A7J7GY58), HYC85_001770 (A0A7J7I7M5)
  (R)-S-lactoylglutathione = methylglyoxal + glutathione [RHEA:19069]

Pathway: methylglyoxal degradation (secondary metabolite metabolism) in Camellia sinensis.
